Methylglyoxal degradation in Coemansia reversa NRRL 1564

Class: Secondary metabolite metabolism. Proteins placed by automatic annotation (unreviewed entries).

Sub-pathway: (R)-lactate from methylglyoxal
Step 1 of 2: lactoylglutathione lyase (EC 4.4.1.5). Genes: COEREDRAFT_79842 (A0A2G5BH69)
  (R)-S-lactoylglutathione = methylglyoxal + glutathione [RHEA:19069]
Step 2 of 2: hydroxyacylglutathione hydrolase (EC 3.1.2.6). Genes: COEREDRAFT_82902 (A0A2G5B5E7)
  an S-(2-hydroxyacyl)glutathione + H2O = a 2-hydroxy carboxylate + glutathione + H(+) [RHEA:21864]
